Pathway: Valine, leucine and isoleucine degradation - Molossus molossus (Pallas's mastiff bat)
KEGG pathway mmf00280
Organism: Molossus molossus (Pallas's mastiff bat) (Eukaryotes > Animals > Mammals > Chiroptera)
Projected from a reference pathway through KEGG orthologs, so not all of it need apply to this organism.
Class: Metabolism > Amino acid metabolism

Leucine degradation, leucine => acetoacetate + acetyl-CoA (module M00036, complete in this genome)
Step 1: L-Leucine <=> 4-Methyl-2-oxopentanoate. L-Leucine + 2-Oxoglutarate <=> 4-Methyl-2-oxopentanoate + L-Glutamate (R01090, EC 2.6.1.42). Catalysed by branched-chain amino acid aminotransferase: BCAT1 (118624125), BCAT2 (118638563).
Step 2: 4-Methyl-2-oxopentanoate + Enzyme N6-(lipoyl)lysine => [Dihydrolipoyllysine-residue (2-methylpropanoyl)transferase] S-(3-methylbutanoyl)dihydrolipoyllysine. 4-Methyl-2-oxopentanoate + Thiamin diphosphate <=> 3-Methyl-1-hydroxybutyl-ThPP + CO2 (R07601, EC 1.2.4.4). Catalysed by 2-oxoisovalerate dehydrogenase E1 component subunit alpha: BCKDHA (118639376); 2-oxoisovalerate dehydrogenase E1 component subunit beta: BCKDHB (118621763). Then: 3-Methyl-1-hydroxybutyl-ThPP + Enzyme N6-(lipoyl)lysine <=> [Dihydrolipoyllysine-residue (2-methylpropanoyl)transferase] S-(3-methylbutanoyl)dihydrolipoyllysine + Thiamin diphosphate (R07602, EC 1.2.4.4). Catalysed by 2-oxoisovalerate dehydrogenase E1 component subunit alpha: BCKDHA; 2-oxoisovalerate dehydrogenase E1 component subunit beta: BCKDHB.
Step 3: [Dihydrolipoyllysine-residue (2-methylpropanoyl)transferase] S-(3-methylbutanoyl)dihydrolipoyllysine => 3-Methylbutanoyl-CoA + Enzyme N6-(dihydrolipoyl)lysine. 3-Methylbutanoyl-CoA + Enzyme N6-(dihydrolipoyl)lysine <=> CoA + [Dihydrolipoyllysine-residue (2-methylpropanoyl)transferase] S-(3-methylbutanoyl)dihydrolipoyllysine (R04097, EC 2.3.1.168). Catalysed by 2-oxoisovalerate dehydrogenase E2 component (dihydrolipoyl transacylase): DBT (118637958).
Step 4: Enzyme N6-(dihydrolipoyl)lysine => Enzyme N6-(lipoyl)lysine. Enzyme N6-(dihydrolipoyl)lysine + NAD+ <=> Enzyme N6-(lipoyl)lysine + NADH + H+ (R07618, EC 1.8.1.4). Catalysed by dihydrolipoyl dehydrogenase: DLD (118620026).
Step 5: From the product of step 3: 3-Methylbutanoyl-CoA => 3-Methylcrotonyl-CoA. 3-Methylbutanoyl-CoA + FAD <=> 3-Methylcrotonyl-CoA + FADH2 (R04095, EC 1.3.8.4, 1.3.8.7). Catalysed by acyl-CoA dehydrogenase: ACADM (118626925); isovaleryl-CoA dehydrogenase: IVD (118643127).
Step 6: 3-Methylcrotonyl-CoA => 3-Methylglutaconyl-CoA. ATP + 3-Methylcrotonyl-CoA + HCO3- <=> ADP + Orthophosphate + 3-Methylglutaconyl-CoA (R04138, EC 6.4.1.4). Catalysed by 3-methylcrotonyl-CoA carboxylase alpha subunit: MCCC1 (118617454); 3-methylcrotonyl-CoA carboxylase beta subunit: MCCC2 (118642711).
Step 7: 3-Methylglutaconyl-CoA <=> (S)-3-Hydroxy-3-methylglutaryl-CoA. (S)-3-Hydroxy-3-methylglutaryl-CoA <=> 3-Methylglutaconyl-CoA + H2O (R02085, EC 4.2.1.18). Catalysed by methylglutaconyl-CoA hydratase: AUH (118641363).
Step 8: (S)-3-Hydroxy-3-methylglutaryl-CoA => Acetoacetate. (S)-3-Hydroxy-3-methylglutaryl-CoA <=> Acetyl-CoA + Acetoacetate (R01360, EC 4.1.3.4). Catalysed by hydroxymethylglutaryl-CoA lyase: HMGCL (118626325), HMGCLL1 (118621126).

Propanoyl-CoA metabolism, propanoyl-CoA => succinyl-CoA (module M00741, complete in this genome)
Step 1: Propanoyl-CoA => (S)-Methylmalonyl-CoA. ATP + Propanoyl-CoA + HCO3- <=> ADP + Orthophosphate + (S)-Methylmalonyl-CoA (R01859, EC 6.4.1.3). Catalysed by propionyl-CoA carboxylase alpha subunit: PCCA (118623049); propionyl-CoA carboxylase beta subunit: PCCB (118633439).
Step 2: (S)-Methylmalonyl-CoA <=> (R)-Methylmalonyl-CoA. (R)-Methylmalonyl-CoA <=> (S)-Methylmalonyl-CoA (R02765, EC 5.1.99.1). Catalysed by methylmalonyl-CoA/ethylmalonyl-CoA epimerase: MCEE (118640844).
Step 3: (R)-Methylmalonyl-CoA <=> Succinyl-CoA (R00833, EC 5.4.99.2). Catalysed by methylmalonyl-CoA mutase: MMUT (118621557).

Further reactions
  3-Methyl-2-oxobutanoic acid + Thiamin diphosphate => 2-Methyl-1-hydroxypropyl-ThPP. 3-Methyl-2-oxobutanoic acid + Thiamin diphosphate <=> 2-Methyl-1-hydroxypropyl-ThPP + CO2 (R07599, EC 1.2.4.4). Catalysed by 2-oxoisovalerate dehydrogenase E1 component subunit alpha: BCKDHA; 2-oxoisovalerate dehydrogenase E1 component subunit beta: BCKDHB.
  2-Methyl-1-hydroxypropyl-ThPP + Enzyme N6-(lipoyl)lysine <=> [Dihydrolipoyllysine-residue (2-methylpropanoyl)transferase] S-(2-methylpropanoyl)dihydrolipoyllysine + Thiamin diphosphate (R07600, EC 1.2.4.4). Catalysed by 2-oxoisovalerate dehydrogenase E1 component subunit alpha: BCKDHA; 2-oxoisovalerate dehydrogenase E1 component subunit beta: BCKDHB.
  (S)-3-Methyl-2-oxopentanoic acid + Thiamin diphosphate => 2-Methyl-1-hydroxybutyl-ThPP. (S)-3-Methyl-2-oxopentanoic acid + Thiamin diphosphate <=> 2-Methyl-1-hydroxybutyl-ThPP + CO2 (R07603, EC 1.2.4.4). Catalysed by 2-oxoisovalerate dehydrogenase E1 component subunit alpha: BCKDHA; 2-oxoisovalerate dehydrogenase E1 component subunit beta: BCKDHB.
  Enzyme N6-(lipoyl)lysine + 2-Methyl-1-hydroxybutyl-ThPP => [Dihydrolipoyllysine-residue (2-methylpropanoyl)transferase] S-(2-methylbutanoyl)dihydrolipoyllysine + Thiamin diphosphate. 2-Methyl-1-hydroxybutyl-ThPP + Enzyme N6-(lipoyl)lysine <=> [Dihydrolipoyllysine-residue (2-methylpropanoyl)transferase] S-(2-methylbutanoyl)dihydrolipoyllysine + Thiamin diphosphate (R07604, EC 1.2.4.4). Catalysed by 2-oxoisovalerate dehydrogenase E1 component subunit alpha: BCKDHA; 2-oxoisovalerate dehydrogenase E1 component subunit beta: BCKDHB.
  [Dihydrolipoyllysine-residue (2-methylpropanoyl)transferase] S-(2-methylbutanoyl)dihydrolipoyllysine => (S)-2-Methylbutanoyl-CoA + Enzyme N6-(dihydrolipoyl)lysine. (S)-2-Methylbutanoyl-CoA + Enzyme N6-(dihydrolipoyl)lysine <=> CoA + [Dihydrolipoyllysine-residue (2-methylpropanoyl)transferase] S-(2-methylbutanoyl)dihydrolipoyllysine (R03174, EC 2.3.1.168). Catalysed by 2-oxoisovalerate dehydrogenase E2 component (dihydrolipoyl transacylase): DBT.
  (S)-2-Methylbutanoyl-CoA => 2-Methylbut-2-enoyl-CoA. (S)-2-Methylbutanoyl-CoA + Acceptor <=> 2-Methylbut-2-enoyl-CoA + Reduced acceptor (R03172, EC 1.3.8.1, 1.3.8.5, 1.3.8.7). Catalysed by butyryl-CoA dehydrogenase: ACADS (118639868); acyl-CoA dehydrogenase: ACADM; short-chain 2-methylacyl-CoA dehydrogenase: ACADSB (118632767).
  2-Methylbut-2-enoyl-CoA => (2S,3S)-3-Hydroxy-2-methylbutanoyl-CoA. (2S,3S)-3-Hydroxy-2-methylbutanoyl-CoA <=> 2-Methylbut-2-enoyl-CoA + H2O (R04204, EC 4.2.1.17). Catalysed by enoyl-CoA hydratase: ECHS1 (118632240); enoyl-CoA hydratase / 3-hydroxyacyl-CoA dehydrogenase / 3,2-trans-enoyl-CoA isomerase: EHHADH (118617797); enoyl-CoA hydratase / long-chain 3-hydroxyacyl-CoA dehydrogenase: HADHA (118630828).
  (2S,3S)-3-Hydroxy-2-methylbutanoyl-CoA <=> 2-Methylacetoacetyl-CoA. (2S,3S)-3-Hydroxy-2-methylbutanoyl-CoA + NAD+ <=> 2-Methylacetoacetyl-CoA + NADH + H+ (R04203, EC 1.1.1.178, 1.1.1.35). Catalysed by 3-hydroxyacyl-CoA dehydrogenase: HADH (118615840); enoyl-CoA hydratase / 3-hydroxyacyl-CoA dehydrogenase / 3,2-trans-enoyl-CoA isomerase: EHHADH; 3-hydroxyacyl-CoA dehydrogenase / 3-hydroxy-2-methylbutyryl-CoA dehydrogenase: HSD17B10 (118635833).
  2-Methylacetoacetyl-CoA => Propanoyl-CoA + Acetyl-CoA. Propanoyl-CoA + Acetyl-CoA <=> CoA + 2-Methylacetoacetyl-CoA (R00927, EC 2.3.1.16). Catalysed by acetyl-CoA acyltransferase 2: ACAA2 (118619001); acetyl-CoA acyltransferase: 118627708, HADHB (118630869); acetyl-CoA acyltransferase 1: ACAA1 (118633338).
  Acetyl-CoA <=> Acetoacetyl-CoA. 2 Acetyl-CoA <=> CoA + Acetoacetyl-CoA (R00238, EC 2.3.1.16, 2.3.1.9). Catalysed by acetyl-CoA C-acetyltransferase: ACAT1 (118627519), ACAT2 (118621187); acetyl-CoA acyltransferase 2: ACAA2; acetyl-CoA acyltransferase: 118627708, HADHB; acetyl-CoA acyltransferase 1: ACAA1.
  Acetyl-CoA + Acetoacetyl-CoA => (S)-3-Hydroxy-3-methylglutaryl-CoA. (S)-3-Hydroxy-3-methylglutaryl-CoA + CoA <=> Acetyl-CoA + H2O + Acetoacetyl-CoA (R01978, EC 2.3.3.10). Catalysed by hydroxymethylglutaryl-CoA synthase: HMGCS1 (118642581), HMGCS2 (118637485).
  [Dihydrolipoyllysine-residue (2-methylpropanoyl)transferase] S-(2-methylpropanoyl)dihydrolipoyllysine => 2-Methylpropanoyl-CoA + Enzyme N6-(dihydrolipoyl)lysine. 2-Methylpropanoyl-CoA + Enzyme N6-(dihydrolipoyl)lysine <=> CoA + [Dihydrolipoyllysine-residue (2-methylpropanoyl)transferase] S-(2-methylpropanoyl)dihydrolipoyllysine (R02662, EC 2.3.1.168). Catalysed by 2-oxoisovalerate dehydrogenase E2 component (dihydrolipoyl transacylase): DBT.
  2-Methylpropanoyl-CoA => 2-Methylprop-2-enoyl-CoA. 2-Methylpropanoyl-CoA + Acceptor <=> 2-Methylprop-2-enoyl-CoA + Reduced acceptor (R02661, EC 1.3.8.1, 1.3.8.5, 1.3.8.7, 1.3.99.-). Catalysed by butyryl-CoA dehydrogenase: ACADS; acyl-CoA dehydrogenase: ACADM; short-chain 2-methylacyl-CoA dehydrogenase: ACADSB; isobutyryl-CoA dehydrogenase: ACAD8 (118640206).
  2-Methylprop-2-enoyl-CoA => (S)-3-Hydroxyisobutyryl-CoA. 2-Methylprop-2-enoyl-CoA + H2O <=> (S)-3-Hydroxyisobutyryl-CoA (R04224, EC 4.2.1.17). Catalysed by enoyl-CoA hydratase: ECHS1; enoyl-CoA hydratase / 3-hydroxyacyl-CoA dehydrogenase / 3,2-trans-enoyl-CoA isomerase: EHHADH; enoyl-CoA hydratase / long-chain 3-hydroxyacyl-CoA dehydrogenase: HADHA.
  (S)-3-Hydroxyisobutyryl-CoA => (S)-3-Hydroxyisobutyrate. (S)-3-Hydroxyisobutyryl-CoA + H2O <=> CoA + (S)-3-Hydroxyisobutyrate (R05064, EC 3.1.2.4). Catalysed by 3-hydroxyisobutyryl-CoA hydrolase: HIBCH (118625104).
  (S)-3-Hydroxyisobutyrate <=> (S)-Methylmalonate semialdehyde. (S)-3-Hydroxyisobutyrate + NAD+ <=> (S)-Methylmalonate semialdehyde + NADH + H+ (R05066, EC 1.1.1.31). Catalysed by 3-hydroxyisobutyrate dehydrogenase: HIBADH (118620182), 118631472.
  (S)-Methylmalonate semialdehyde => Methylmalonate. (S)-Methylmalonate semialdehyde + NAD+ + H2O <=> Methylmalonate + NADH + H+ (R03869, EC 1.2.1.3). Catalysed by aldehyde dehydrogenase (NAD+): ALDH2 (118640421), ALDH3A2 (118641261), ALDH1B1 (118630203), ALDH16A1 (118638578); aldehyde dehydrogenase family 9 member A1: ALDH9A1 (118637299); aldehyde dehydrogenase family 7 member A1: ALDH7A1 (118641824).
  Methylmalonate => (R)-Methylmalonyl-CoA. Methylmalonate + CoA + ATP <=> (R)-Methylmalonyl-CoA + AMP + Diphosphate (R03383, EC 6.2.1.-). Catalysed by malonyl-CoA/methylmalonyl-CoA synthetase: ACSF3 (118639433).
  (S)-Methylmalonate semialdehyde => Methylmalonate. Methylmalonate + Hydrogen peroxide <=> (S)-Methylmalonate semialdehyde + Oxygen + H2O (R03871, EC 1.2.3.1). Catalysed by aldehyde oxidase: 118624997, 118624998, 118625352.
  3-Methylcrotonyl-CoA <=> 3-Hydroxyisovaleryl-CoA. 3-Hydroxyisovaleryl-CoA <=> 3-Methylcrotonyl-CoA + H2O (R04137, EC 4.2.1.17). Catalysed by enoyl-CoA hydratase: ECHS1; enoyl-CoA hydratase / 3-hydroxyacyl-CoA dehydrogenase / 3,2-trans-enoyl-CoA isomerase: EHHADH; enoyl-CoA hydratase / long-chain 3-hydroxyacyl-CoA dehydrogenase: HADHA.
  Acetoacetate <=> Acetoacetyl-CoA. Succinyl-CoA + Acetoacetate <=> Succinate + Acetoacetyl-CoA (R00410, EC 2.8.3.5). Catalysed by 3-oxoacid CoA-transferase: OXCT2 (118626144), OXCT1 (118641783).
  Acetoacetate => Acetoacetyl-CoA. ATP + Acetoacetate + CoA <=> AMP + Diphosphate + Acetoacetyl-CoA (R01357, EC 6.2.1.16). Catalysed by acetoacetyl-CoA synthetase: AACS (118640222).
  L-Valine <=> 3-Methyl-2-oxobutanoic acid. L-Valine + 2-Oxoglutarate <=> 3-Methyl-2-oxobutanoic acid + L-Glutamate (R01214, EC 2.6.1.42). Catalysed by branched-chain amino acid aminotransferase: BCAT1, BCAT2.
  (R)-3-Amino-2-methylpropanoate <=> 2-Methyl-3-oxopropanoate. (R)-3-Amino-2-methylpropanoate + Pyruvate <=> 2-Methyl-3-oxopropanoate + L-Alanine (R02050, EC 2.6.1.40). Catalysed by alanine-glyoxylate transaminase / (R)-3-amino-2-methylpropionate-pyruvate transaminase: AGXT2 (118642404).
  2-Methyl-3-oxopropanoate => Propanoyl-CoA. 2-Methyl-3-oxopropanoate + CoA + NAD+ <=> Propanoyl-CoA + CO2 + NADH + H+ (R00922, EC 1.2.1.27). Catalysed by malonate-semialdehyde dehydrogenase (acetylating) / methylmalonate-semialdehyde dehydrogenase: ALDH6A1 (118639230).
  L-Isoleucine => (S)-3-Methyl-2-oxopentanoic acid. L-Isoleucine + H2O + Oxygen <=> (S)-3-Methyl-2-oxopentanoic acid + Ammonia + Hydrogen peroxide (R02197, EC 1.4.3.2). Catalysed by L-amino-acid oxidase: IL4I1 (118638866).
  L-Isoleucine <=> (S)-3-Methyl-2-oxopentanoic acid. L-Isoleucine + 2-Oxoglutarate <=> (S)-3-Methyl-2-oxopentanoic acid + L-Glutamate (R02199, EC 2.6.1.42). Catalysed by branched-chain amino acid aminotransferase: BCAT1, BCAT2.
  L-3-Aminoisobutanoate <=> (S)-Methylmalonate semialdehyde. L-3-Aminoisobutanoate + 2-Oxoglutarate <=> (S)-Methylmalonate semialdehyde + L-Glutamate (R04188, EC 2.6.1.22). Catalysed by 4-aminobutyrate aminotransferase / (S)-3-amino-2-methylpropionate transaminase: ABAT (118641793).

Modules complete in this genome
  Leucine degradation, leucine => acetoacetate + acetyl-CoA (M00036)
  Propanoyl-CoA metabolism, propanoyl-CoA => succinyl-CoA (M00741)
